DTTP biosynthesis in Porphyromonas circumdentaria

Class: Pyrimidine metabolism. Proteins placed by automatic annotation (unreviewed entries).

Member: thymidylate synthase (EC 2.1.1.45). Genes: thyA (SAMN02745171_00767, A0A1T4MGT1)
  dUMP + (6R)-5,10-methylene-5,6,7,8-tetrahydrofolate = 7,8-dihydrofolate + dTMP [RHEA:12104]
